Inorganic Ion Transport and Metabolism in Oceanicaulis alexandrii DSM 11625
Subsystem of EMBL GEMs Oceanicaulis alexandrii DSM 11625, a genome-scale metabolic model of Oceanicaulis alexandrii DSM 11625. It holds 26 reactions and 15 genes.
The model file names no subsystems; reactions are grouped by the subsystem or pathway that their identifiers have in BiGG, VMH, KEGG or MetaCyc, so a group may be only a fragment of its pathway.

1. Arsenate reductase (ASR), EC 1.20.4.1
   Arsenate + 2 Reduced glutathione → Arsenite + Oxidized glutathione + H2O  (cytosol)
   Genes: WP_022700659.1

2. Calcium / sodium antiporter (1:1) (CAt6pp)
   Calcium [cytosol] + Sodium [periplasm] ⇌ Sodium [cytosol] + Calcium [periplasm]
   Genes: WP_022701541.1

3. Chloride transport out via proton antiport (2:1) (periplasm) (CLt3_2pp)
   H+ [cytosol] + 2 Chloride [periplasm] → 2 Chloride [cytosol] + H+ [periplasm]

4. Copper transport in via permease (no H+) (CU2tpp)
   Cu2+ [periplasm] → Cu2+ [cytosol]

5. Iron (III) transport via ABC system (periplasm to cytoplasm) (FE3abcpp), EC 3.6.3.30
   ATP [cytosol] + H2O [cytosol] + Fe3+ [periplasm] → ADP [cytosol] + Fe3+ [cytosol] + H+ [cytosol] + Phosphate [cytosol]
   Genes: WP_022701863.1 and WP_022701864.1 and WP_028284786.1

6. Fe-enterobactin transport via ABC system (periplasm) (FEENTERabcpp), EC 3.6.3.34
   ATP [cytosol] + H2O [cytosol] + Fe-enterobactin [periplasm] → ADP [cytosol] + Fe-enterobactin [cytosol] + H+ [cytosol] + Phosphate [cytosol]

7. Fe-enterobactin reduction (Fe(III)-unloading) (FEENTERR2)
   2 Fe-enterobactin + Reduced FMN → 2 Enterochelin + 2 Fe2+ + FMN + 2 H+  (cytosol)

8. Iron (Fe+2) transport out via proton antiport (periplasm) (FE2t3pp)
   Fe2+ [cytosol] + H+ [periplasm] → H+ [cytosol] + Fe2+ [periplasm]
   Genes: WP_022700941.1

9. Enterochelin transport (secretion periplasm) (FEENTERtex)
   Enterochelin [periplasm] + H+ [periplasm] → H+ [cytosol] + Enterochelin [extracellular space]
   Genes: WP_022699844.1

10. Magnesium (Mg+2) ABC transporter (ubtake, periplasm) (MG2uabcpp), EC 3.6.3.2
   ATP [cytosol] + H2O [cytosol] + Magnesium [periplasm] → ADP [cytosol] + H+ [cytosol] + Magnesium [cytosol] + Phosphate [cytosol]
   Genes: WP_022701849.1 or WP_028284816.1

11. Manganese (Mn+2) transport out via proton antiport (periplasm) (MN2t3pp)
   Mn2+ [cytosol] + H+ [periplasm] → H+ [cytosol] + Mn2+ [periplasm]
   Genes: WP_022700226.1 or WP_022700941.1

12. Ammonia reversible transport (periplasm) (NH4tpp)
   Ammonium [periplasm] ⇌ Ammonium [cytosol]
   Genes: WP_022701722.1 (can also be spontaneous)

13. Nickle (Ni+2) transport out via proton antiport (periplasm) (NI2t3pp)
   Nickel [cytosol] + H+ [periplasm] → H+ [cytosol] + Nickel [periplasm]
   Genes: WP_022700226.1 or WP_022700941.1

14. Nitrite transport in via proton symport, reversible (periplasm) (NO2t2rpp)
   H+ [periplasm] + Nitrite [periplasm] ⇌ H+ [cytosol] + Nitrite [cytosol]
   Genes: WP_022699621.1

15. Salmochelin S4 Fe III transport via ABC system periplasm (SALCHS4FEabcpp)
   ATP [cytosol] + H2O [cytosol] + Salmochelin-S4-Fe-III [periplasm] → ADP [cytosol] + H+ [cytosol] + Phosphate [cytosol] + Salmochelin-S4-Fe-III [cytosol]

16. Salmochelin S4 Fe III reduction Fe III unloading (SALCHS4FER2)
   Reduced FMN + 2 Salmochelin-S4-Fe-III → 2 Fe2+ + FMN + 2 H+ + 2 Salmochelin-S4  (cytosol)

17. Salmochelin S4 transport secretion periplasm (SALCHS4tex)
   H+ [periplasm] + Salmochelin-S4 [periplasm] → H+ [cytosol] + Salmochelin-S4 [extracellular space]

18. Sulfate transport in via proton symport (periplasm to cytoplasm) (SO4t2pp)
   H+ [periplasm] + Sulfate [periplasm] → H+ [cytosol] + Sulfate [cytosol]

19. Cadmium (Cd+2) transport out via proton antiport (periplasm) (CD2t3pp)
   Cadmium [cytosol] + H+ [periplasm] → H+ [cytosol] + Cadmium [periplasm]
   Genes: WP_022700226.1 or WP_022700941.1

20. Cadmium (+2) transport in via permease (no H+) (CD2tpp)
   Cadmium [periplasm] → Cadmium [cytosol]

21. Cobalt (Co+2) transport out via proton antiport (periplasm) (COBALT2t3pp)
   Co2+ [cytosol] + H+ [periplasm] → H+ [cytosol] + Co2+ [periplasm]
   Genes: WP_022700226.1 or WP_022700941.1

22. Cobalt transport in via permease (no H+) (COBALT2tpp)
   Co2+ [periplasm] → Co2+ [cytosol]

23. Potassium transport in via proton symport (periplasm) (Kt2pp)
   H+ [periplasm] + Potassium [periplasm] → H+ [cytosol] + Potassium [cytosol]
   Genes: WP_022699509.1 or (WP_022699509.1 and WP_022700259.1)

24. Potassium transport out via proton antiport (periplasm) (Kt3pp)
   Potassium [cytosol] + H+ [periplasm] → H+ [cytosol] + Potassium [periplasm]
   Genes: WP_022699746.1

25. Zinc (Zn+2) transport out via proton antiport (periplasm) (ZN2t3pp)
   Zinc [cytosol] + H+ [periplasm] → H+ [cytosol] + Zinc [periplasm]
   Genes: WP_022700226.1 or WP_022700941.1

26. Zinc transport in via permease (no H+) (ZN2tpp)
   Zinc [periplasm] → Zinc [cytosol]

Genes: WP_022700659.1, WP_022701541.1, WP_022700226.1, WP_022700941.1, WP_022701863.1, WP_022701864.1, WP_028284786.1, WP_022699844.1, WP_022699509.1, WP_022700259.1, WP_022699746.1, WP_022701849.1, WP_028284816.1, WP_022701722.1, WP_022699621.1